Pathway: Cyanoamino acid metabolism - Erysipelothrix rhusiopathiae Fujisawa
KEGG pathway erh00460
Organism: Erysipelothrix rhusiopathiae Fujisawa (Prokaryotes > Bacteria > other Bacillota > Erysipelothrix)
Derived from the reference map by orthology, which does not show that the pathway is active here.
Class: Metabolism > Metabolism of other amino acids

Reactions:
- L-Aspartate => L-Asparagine. ATP + L-Aspartate + Ammonia <=> AMP + Diphosphate + L-Asparagine (R00483, EC 6.3.1.1). Catalysed by aspartate--ammonia ligase: asnA (ERH_1353).
- Glycine <=> L-Serine. 5,10-Methylenetetrahydrofolate + Glycine + H2O <=> Tetrahydrofolate + L-Serine (R00945, EC 2.1.2.1). Catalysed by glycine hydroxymethyltransferase: glyA (ERH_1608).
